# Protein homeostasis > ubiquitin-proteasome system > 26S proteasome > 19S regulatory particle > non-ATPase components > regulatory component RPN1

Organism: Oryza sativa ssp. indica
Source: MapMan bin assignment (PLAZA 5.0)

Genes assigned to this bin (3):
- OsR498G0202967300.01
- OsR498G0613251400.01
- OsR498G0917161300.01

Identifier: 19.2.5.2.2.1
Parent bin: Protein homeostasis > ubiquitin-proteasome system > 26S proteasome > 19S regulatory particle > non-ATPase components
